Pyruvate metabolism in unclassified Parabacteroides (metagenomic species pangenome msp_1814)
Subsystem of Gut microbiome atlas model msp_1814, a genome-scale metabolic model of unclassified Parabacteroides (metagenomic species pangenome msp_1814). It holds 12 reactions.
The model file names no subsystems; reactions are grouped by the subsystem or pathway that their identifiers have in BiGG, VMH, KEGG or MetaCyc, so a group may be only a fragment of its pathway.

reaction | equation | compartment | EC | gene rule | PMID
rxn00151: ATP:pyruvate,orthophosphate phosphotransferase | PPi + AMP + Phosphoenolpyruvate => ATP + Phosphate + Pyruvate + H+ | cytosol | 2.7.9.1 | - | -
rxn00157: Acetyl-CoA:formate C-acetyltransferase | CoA + Pyruvate => Acetyl-CoA + Formate | cytosol | 2.3.1.54 | - | -
rxn00170: Acetyl-CoA hydrolase | H2O + Acetyl-CoA => CoA + Acetate + H+ | cytosol | 3.1.2.1 | - | -
rxn00159: (S)-Malate:NADP+ oxidoreductase(oxaloacetate-decarboxylating) | NAD + L-Malate <=> NADH + CO2 + Pyruvate | cytosol | 1.1.1.38, 1.1.1.39, 1.1.1.40, 4.1.1.3 | - | -
rxn00161: (S)-Malate:NADP+ oxidoreductase(oxaloacetate-decarboxylating) | NADP + L-Malate <=> NADPH + CO2 + Pyruvate | cytosol | 1.1.1.38, 1.1.1.39, 1.1.1.40, 4.1.1.3 | - | -
rxn00500: (R)-Lactate:NAD+ oxidoreductase | NADH + Pyruvate + H+ => NAD + D-Lactate | cytosol | 1.1.1.28 | - | -
rxn00162: Oxaloacetate carboxy-lyase | Oxaloacetate + H+ => CO2 + Pyruvate | cytosol | 4.1.1.3 | - | -
rxn00176: Acetyl adenylate:CoA ligase (AMP-forming) | CoA + Acetyl adenylate => AMP + Acetyl-CoA | cytosol | 6.2.1.1 | - | -
rxn00226: Acetate:CoA ligase (AMP-forming) | PPi + Acetyl adenylate => ATP + Acetate + H+ | cytosol | 6.2.1.1 | - | -
rxn01274: S-(2-Hydroxyacyl)glutathione hydrolase | H2O + (R)-S-Lactoylglutathione => GSH + H+ + D-Lactate | cytosol | 3.1.2.6 | - | -
rxn01667: NTP:pyruvate O2-phosphotransferase | Phosphoenolpyruvate + NDP => Pyruvate + NTP | cytosol | 2.7.1.40 | - | -
rxn01834: (R)-S-Lactoylglutathione methylglyoxal-lyase (isomerizing) | (R)-S-Lactoylglutathione => GSH + 2-Oxopropanal | cytosol | 4.4.1.5 | - | -